L-leucine biosynthesis in candidate division MSBL1 archaeon SCGC-AAA259E19

Class: Amino-acid biosynthesis. Proteins placed by automatic annotation (unreviewed entries).

Sub-pathway: L-leucine from 3-methyl-2-oxobutanoate
Step 2 of 4: 3-isopropylmalate dehydratase (EC 4.2.1.33). Genes: leuC (AKJ65_06705, A0A133UFR7), leuD (AKJ65_06700, A0A133UFY0)
  (2R,3S)-3-isopropylmalate = (2S)-2-isopropylmalate [RHEA:32287]
